A KEGG organism pathway
Organism: Gemmatimonas aurantiaca (Prokaryotes > Bacteria > Gemmatimonadota > Gemmatimonas)
Genes are placed on KEGG's reference pathway by orthology. The organism may not use every step.

[Reactions]
- Daidzin => Daidzein. Daidzin + H2O <=> Daidzein + beta-D-Glucose (R13051, EC 3.2.1.21). Catalysed by beta-glucosidase: GAU_0937.
- Genistin => Genistein. Genistin + H2O <=> Genistein + beta-D-Glucose (R13052, EC 3.2.1.21). Catalysed by beta-glucosidase: GAU_0937.
- Isoquercitrin => Quercetin. Isoquercitrin + H2O <=> Quercetin + beta-D-Glucose (R13065, EC 3.2.1.21). Catalysed by beta-glucosidase: GAU_0937.
- Naringenin 7-O-beta-D-glucoside => Naringenin. Naringenin 7-O-beta-D-glucoside + H2O <=> Naringenin + beta-D-Glucose (R13081, EC 3.2.1.21). Catalysed by beta-glucosidase: GAU_0937.

This pathway is Degradation of flavonoids - Gemmatimonas aurantiaca.
KEGG pathway gau00946
Class: Metabolism > Biosynthesis of other secondary metabolites
